DUMP biosynthesis in Marinomonas profundi

Class: Pyrimidine metabolism. Proteins placed by automatic annotation (unreviewed entries).

Sub-pathway: dUMP from dCTP (dUTP route)
Step 1 of 2: dCTP deaminase (EC 3.5.4.13). Genes: dcd (HGG82_12380, A0A847R3A8)
  dCTP + H2O + H(+) = dUTP + NH4(+) [RHEA:22680]
